MapMan bin: External stimuli response > light > red/far red light > substrate adaptor module of CUL4-DDB1 ubiquitin ligase complex
Species: Trifolium pratense
Database: MapMan bin assignment (PLAZA 5.0)
Identifier: 26.1.1.3
Parent bin: External stimuli response > light > red/far red light
Child terms with annotated genes: External stimuli response > light > red/far red light > substrate adaptor module of CUL4-DDB1 ubiquitin ligase complex > component COP1 (1); External stimuli response > light > red/far red light > substrate adaptor module of CUL4-DDB1 ubiquitin ligase complex > regulator component SPA (3)

External stimuli response > light > red/far red light > substrate adaptor module of CUL4-DDB1 ubiquitin ligase complex > component COP1 (1):
- TPR.G25638

External stimuli response > light > red/far red light > substrate adaptor module of CUL4-DDB1 ubiquitin ligase complex > regulator component SPA (3):
- TPR.G38971
- TPR.G1091
- TPR.G6705
